L-proline degradation into L-glutamate in Priestia koreensis

Class: Amino-acid degradation. Proteins placed by automatic annotation (unreviewed entries).

Sub-pathway: L-glutamate from L-proline
Step 1 of 2: proline dehydrogenase (EC 1.5.5.2). Genes: AMD01_21705 (A0A0M0KEV9)
  L-proline + a quinone = (S)-1-pyrroline-5-carboxylate + a quinol + H(+) [RHEA:23784]
Step 2 of 2: L-glutamate gamma-semialdehyde dehydrogenase (EC 1.2.1.88). Genes: rocA (AMD01_19985, A0A0M0KQX1)
  L-glutamate 5-semialdehyde + NAD(+) + H2O = L-glutamate + NADH + 2 H(+) [RHEA:30235]
